Pantothenate and CoA biosynthesis - Marinomonas primoryensis
KEGG pathway mpri00770
Organism: Marinomonas primoryensis (Prokaryotes > Bacteria > other Gammaproteobacteria > Marinomonas)
The steps and any description are KEGG's general ones. This genome's genes are matched to them by orthology.
Class: Metabolism > Metabolism of cofactors and vitamins

[Pantothenate biosynthesis, valine/L-aspartate => pantothenate (module M00119, complete in this genome)]
1. L-Valine <=> 3-Methyl-2-oxobutanoic acid. L-Valine + 2-Oxoglutarate <=> 3-Methyl-2-oxobutanoic acid + L-Glutamate (R01214, EC 2.6.1.42). Catalysed by branched-chain amino acid aminotransferase: MP3633_2488.
2. 3-Methyl-2-oxobutanoic acid => 2-Dehydropantoate. 5,10-Methylenetetrahydrofolate + 3-Methyl-2-oxobutanoic acid + H2O <=> Tetrahydrofolate + 2-Dehydropantoate (R01226, EC 2.1.2.11). Catalysed by 3-methyl-2-oxobutanoate hydroxymethyltransferase: panB (MP3633_0379).
3. 2-Dehydropantoate <=> (R)-Pantoate. (R)-Pantoate + NADP+ <=> 2-Dehydropantoate + NADPH + H+ (R02472, EC 1.1.1.169). Catalysed by 2-dehydropantoate 2-reductase: MP3633_1690, panE1 (MP3633_2163), panE2 (MP3633_3041).
4. New starting compound: L-Aspartate => beta-Alanine. L-Aspartate <=> beta-Alanine + CO2 (R00489, EC 4.1.1.11). Catalysed by aspartate 1-decarboxylase: panD (MP3633_2783).
5. (R)-Pantoate + beta-Alanine => Pantothenate. ATP + (R)-Pantoate + beta-Alanine <=> AMP + Diphosphate + Pantothenate (R02473, EC 6.3.2.1). Catalysed by pantoate--beta-alanine ligase: MP3633_0378.

[Coenzyme A biosynthesis, pantothenate => CoA (module M00120, complete in this genome)]
1. Pantothenate => D-4'-Phosphopantothenate. ATP + Pantothenate <=> ADP + D-4'-Phosphopantothenate (R03018, EC 2.7.1.33). Catalysed by type III pantothenate kinase: MP3633_3644.
2. D-4'-Phosphopantothenate => (R)-4'-Phosphopantothenoyl-L-cysteine. CTP + D-4'-Phosphopantothenate + L-Cysteine <=> CMP + Diphosphate + (R)-4'-Phosphopantothenoyl-L-cysteine (R04231, EC 6.3.2.5). Catalysed by phosphopantothenoylcysteine decarboxylase / phosphopantothenate---cysteine ligase: MP3633_3400.
3. (R)-4'-Phosphopantothenoyl-L-cysteine => Pantetheine 4'-phosphate. (R)-4'-Phosphopantothenoyl-L-cysteine <=> Pantetheine 4'-phosphate + CO2 (R03269, EC 4.1.1.36). Catalysed by phosphopantothenoylcysteine decarboxylase / phosphopantothenate---cysteine ligase: MP3633_3400.
4. Pantetheine 4'-phosphate <=> Dephospho-CoA. ATP + Pantetheine 4'-phosphate <=> Diphosphate + Dephospho-CoA (R03035, EC 2.7.7.3). Catalysed by pantetheine-phosphate adenylyltransferase: MP3633_3426.
5. Dephospho-CoA => CoA. ATP + Dephospho-CoA <=> ADP + CoA (R00130, EC 2.7.1.24). Catalysed by dephospho-CoA kinase: coaE (MP3633_2072).

[Further reactions]
  Pantetheine 4'-phosphate <=> Dephospho-CoA. Dephospho-CoA + H2O <=> Pantetheine 4'-phosphate + AMP (R03036, EC 3.6.1.9). Catalysed by nucleoside triphosphate diphosphatase: MP3633_2792.
  CoA + Apo-[acyl-carrier protein] => Acyl-carrier protein + Adenosine 3',5'-bisphosphate. CoA + Apo-[acyl-carrier protein] <=> Adenosine 3',5'-bisphosphate + Acyl-carrier protein (R01625, EC 2.7.8.7, 2.7.8.-). Catalysed by holo-[acyl-carrier protein] synthase: MP3633_2797; 4'-phosphopantetheinyl transferase: MP3633_0506.
  Acyl-carrier protein => Pantetheine 4'-phosphate + Apo-[acyl-carrier protein]. Acyl-carrier protein + H2O <=> Pantetheine 4'-phosphate + Apo-[acyl-carrier protein] (R01623, EC 3.1.4.14). Catalysed by acyl carrier protein phosphodiesterase: MP3633_2385.
  Pyruvate => (S)-2-Acetolactate. (S)-2-Acetolactate + CO2 <=> 2 Pyruvate (R00226, EC 2.2.1.6). Catalysed by acetolactate synthase I/II/III large subunit: MP3633_2725; acetolactate synthase I/III small subunit: MP3633_2724.
  (S)-2-Acetolactate => (R)-2,3-Dihydroxy-3-methylbutanoate. (R)-2,3-Dihydroxy-3-methylbutanoate + NADP+ <=> (S)-2-Acetolactate + NADPH + H+ (R04439, EC 1.1.1.86). Catalysed by ketol-acid reductoisomerase: MP3633_0526.
  (R)-2,3-Dihydroxy-3-methylbutanoate => 3-Methyl-2-oxobutanoic acid. (R)-2,3-Dihydroxy-3-methylbutanoate <=> 3-Methyl-2-oxobutanoic acid + H2O (R04441, EC 4.2.1.9). Catalysed by dihydroxy-acid dehydratase: MP3633_3007.
  5,6-Dihydrouracil => 3-Ureidopropionate. 5,6-Dihydrouracil + H2O <=> 3-Ureidopropionate (R02269, EC 3.5.2.2). Catalysed by dihydropyrimidinase: MP3633_0348.
  3-Ureidopropionate => beta-Alanine. 3-Ureidopropionate + H2O <=> beta-Alanine + CO2 + Ammonia (R00905, EC 3.5.1.6). Catalysed by beta-ureidopropionase / N-carbamoyl-L-amino-acid hydrolase: MP3633_0350.
  Pantetheine => Pantetheine 4'-phosphate. ATP + Pantetheine <=> ADP + Pantetheine 4'-phosphate (R02971, EC 2.7.1.33). Catalysed by type III pantothenate kinase: MP3633_3644.
  N-((R)-Pantothenoyl)-L-cysteine => (R)-4'-Phosphopantothenoyl-L-cysteine. ATP + N-((R)-Pantothenoyl)-L-cysteine <=> ADP + (R)-4'-Phosphopantothenoyl-L-cysteine (R04391, EC 2.7.1.33). Catalysed by type III pantothenate kinase: MP3633_3644.

[Modules complete in this genome]
  Valine/isoleucine biosynthesis, pyruvate => valine / 2-oxobutanoate => isoleucine (M00019)
  Pantothenate biosynthesis, valine/L-aspartate => pantothenate (M00119)
  Coenzyme A biosynthesis, pantothenate => CoA (M00120)
